MapMan bin: Lipid metabolism > glycerolipid metabolism > glycerolipid degradation > phospholipase activities > phospholipase A1 activities
Species: Manihot esculenta
Database: MapMan bin assignment (MapMan store resource 540)
Identifier: 5.2.10.2.1
Parent bin: Lipid metabolism > glycerolipid metabolism > glycerolipid degradation > phospholipase activities
Child terms with annotated genes: Lipid metabolism > glycerolipid metabolism > glycerolipid degradation > phospholipase activities > phospholipase A1 activities > phospholipase A1 (PC-PLA1) (19); Lipid metabolism > glycerolipid metabolism > glycerolipid degradation > phospholipase activities > phospholipase A1 activities > phospholipase A1 (PA-PLA1) (3); Lipid metabolism > glycerolipid metabolism > glycerolipid degradation > phospholipase activities > phospholipase A1 activities > phosphatidylglycerol lipase (PLIP1) (3)

Lipid metabolism > glycerolipid metabolism > glycerolipid degradation > phospholipase activities > phospholipase A1 activities > phospholipase A1 (PC-PLA1) (19):
- LOC110604100 (phospholipase A1-II 1)
- LOC110604144 (phospholipase A1-IIgamma)
- manes.01g274400
- LOC110616212 (phospholipase A(1) DAD1, chloroplastic)
- LOC110608564 (phospholipase A1-Ibeta2, chloroplastic)
- LOC110604169 (phospholipase A1-IIgamma)
- LOC110617728 (phospholipase A1-Igamma3, chloroplastic)
- LOC110605599 (phospholipase A1-Igamma2, chloroplastic)
- LOC110614552 (phospholipase A(1) DAD1, chloroplastic)
- LOC110614825 (phospholipase A1-Igamma1, chloroplastic)
- LOC110619288 (phospholipase A1-Ibeta2, chloroplastic)
- LOC110619607 (phospholipase A1-IIdelta)
- LOC110625658 (galactolipase DONGLE, chloroplastic)
- LOC110625659 (galactolipase DONGLE, chloroplastic)
- LOC110602877 (phospholipase A1-IIgamma)
- LOC110601893 (phospholipase A(1) DAD1, chloroplastic)
- LOC110614192 (galactolipase DONGLE, chloroplastic)
- LOC110624063 (phospholipase A1-IIdelta)
- LOC110627937 (phospholipase A1-II 1)

Lipid metabolism > glycerolipid metabolism > glycerolipid degradation > phospholipase activities > phospholipase A1 activities > phospholipase A1 (PA-PLA1) (3):
- manes.18g118100
- manes.s009500
- manes.s009600

Lipid metabolism > glycerolipid metabolism > glycerolipid degradation > phospholipase activities > phospholipase A1 activities > phosphatidylglycerol lipase (PLIP1) (3):
- LOC110613126 (phospholipase A1 PLIP2, chloroplastic)
- LOC110615000 (phospholipase A1 PLIP1, chloroplastic)
- LOC110615879 (phospholipase A1 PLIP2, chloroplastic)
